Phosphatidylethanolamine biosynthesis in Edaphosphingomonas haloaromaticamans

Class: Phospholipid metabolism. Proteins placed by automatic annotation (unreviewed entries).

Sub-pathway: phosphatidylethanolamine from CDP-diacylglycerol
Step 2 of 2: phosphatidylserine decarboxylase (EC 4.1.1.65). Genes: psd (BHE75_03070, A0A1S1HFR2)
  a 1,2-diacyl-sn-glycero-3-phospho-L-serine + H(+) = a 1,2-diacyl-sn-glycero-3-phosphoethanolamine + CO2 [RHEA:20828]
